Mismatch repair - Limnobacter thiooxidans
KEGG pathway lto03430
Organism: Limnobacter thiooxidans (Prokaryotes > Bacteria > Betaproteobacteria > Limnobacter)
Projected from a reference pathway through KEGG orthologs, so not all of it need apply to this organism.
Class: Genetic Information Processing > Replication and repair

DNA mismatch repair (MMR) is a highly conserved biological pathway that plays a key role in maintaining genomic stability. MMR corrects DNA mismatches generated during DNA replication, thereby preventing mutations from becoming permanent in dividing cells. MMR also suppresses homologous recombination and was recently shown to play a role in DNA damage signaling. Defects in MMR are associated with genome-wide instability, predisposition to certain types of cancer including HNPCC, resistance to certain chemotherapeutic agents, and abnormalities in meiosis and sterility in mammalian systems. The Escherichia coli MMR pathway has been extensively studied and is well characterized. In E. coli, the mismatch-activated MutS-MutL-ATP complex licenses MutH to incise the nearest unmethylated GATC sequence. UvrD and an exonuclease generate a gap. This gap is filled by pol III and DNA ligase. The GATC sites are then methylated by Dam. Several human MMR proteins have been identified based on their homology to E. coli MMR proteins. These include human homologs of MutS and MutL. Although E. coli MutS and MutL proteins are homodimers, human MutS and MutL homologs are heterodimers. The role of hemimethylated dGATC sites as a signal for strand discrimination is not conserved from E. coli to human. Human MMR is presumed to be nick-directed in vivo, and is thought to discriminate daughter and template strands using a strand-specific nick.

Genes
* mutS (RGQ30_12780): DNA mismatch repair protein MutS [K03555]
* mutL (RGQ30_07510): DNA mismatch repair endonuclease MutL [K03572]
* RGQ30_08660: UvrD-helicase domain-containing protein [K03657; EC 5.6.2.4]
* xseA (RGQ30_08880): exodeoxyribonuclease VII large subunit [K03601; EC 3.1.11.6]
* RGQ30_08750: hypothetical protein [K03602; EC 3.1.11.6]
* recJ (RGQ30_11190): single-stranded-DNA-specific exonuclease RecJ [K07462; EC 3.1.-.-]
* ssb (RGQ30_27750): single-stranded DNA-binding protein [K03111]
* dnaE (RGQ30_26560): DNA polymerase III subunit alpha [K02337; EC 2.7.7.7]
* dnaN (RGQ30_00020): DNA polymerase III subunit beta [K02338; EC 2.7.7.7]
* RGQ30_24510: hypothetical protein [K02343; EC 2.7.7.7]
* holA (RGQ30_08610): DNA polymerase III subunit delta [K02340; EC 2.7.7.7]
* holB (RGQ30_15590): DNA polymerase III subunit delta' [K02341; EC 2.7.7.7]
* RGQ30_00280: hypothetical protein [K02342; EC 2.7.7.7]
* dnaQ (RGQ30_11860): DNA polymerase III subunit epsilon [K02342; EC 2.7.7.7]
* RGQ30_12900: 3'-5' exonuclease [K02342; EC 2.7.7.7]
* RGQ30_14880: 3'-5' exonuclease [K02342; EC 2.7.7.7]
* RGQ30_06220: DNA polymerase III subunit chi [K02339; EC 2.7.7.7]
* ligA (RGQ30_16150): NAD-dependent DNA ligase LigA [K01972; EC 6.5.1.2]
